Glycolysis in Marinimicrobium koreense

Class: Carbohydrate degradation. Proteins placed by automatic annotation (unreviewed entries).

Sub-pathway: D-glyceraldehyde 3-phosphate and glycerone phosphate from D-glucose
Step 2 of 4: glucose-6-phosphate isomerase (EC 5.3.1.9). Genes: pgi (EDC38_0320, A0A3N1NIU1)
  alpha-D-glucose 6-phosphate = beta-D-fructose 6-phosphate [RHEA:11816]
Step 3 of 4: diphosphate--fructose-6-phosphate 1-phosphotransferase (EC 2.7.1.90). Genes: pfp (EDC38_2841, A0A3N1NR25)
  beta-D-fructose 6-phosphate + diphosphate = beta-D-fructose 1,6-bisphosphate + phosphate + H(+) [RHEA:13613]

Sub-pathway: D-glyceraldehyde 3-phosphate from glycerone phosphate
Step 1 of 1: triose-phosphate isomerase (EC 5.3.1.1). Genes: tpiA (EDC38_2589, A0A3N1NEN5), tpiA (EDC38_0250, A0A3N1NTY7)
  D-glyceraldehyde 3-phosphate = dihydroxyacetone phosphate [RHEA:18585]

Sub-pathway: pyruvate from D-glyceraldehyde 3-phosphate
Step 2 of 5: phosphoglycerate kinase (EC 2.7.2.3). Genes: pgk (EDC38_2133, A0A3N1P0E8)
  (2R)-3-phosphoglycerate + ATP = (2R)-3-phospho-glyceroyl phosphate + ADP [RHEA:14801]
Step 3 of 5: phosphoglycerate mutase (2,3-diphosphoglycerate-dependent) (EC 5.4.2.11); phosphoglycerate mutase (2,3-diphosphoglycerate-independent) (EC 5.4.2.12). Genes: gpmI (EDC38_2063, A0A3N1P076)
  (2R)-2-phosphoglycerate = (2R)-3-phosphoglycerate [RHEA:15901]
Step 4 of 5: phosphopyruvate hydratase (EC 4.2.1.11). Genes: eno (EDC38_1101, A0A3N1NWC9)
  (2R)-2-phosphoglycerate = phosphoenolpyruvate + H2O [RHEA:10164]
Step 5 of 5: pyruvate kinase (EC 2.7.1.40). Genes: EDC38_0326 (A0A3N1NZ92)
  pyruvate + ATP = phosphoenolpyruvate + ADP + H(+) [RHEA:18157]
